2-deoxy-D-ribose 1-phosphate degradation in Winkia neuii

Class: Carbohydrate degradation. Proteins placed by automatic annotation (unreviewed entries).

Sub-pathway: D-glyceraldehyde 3-phosphate and acetaldehyde from 2-deoxy-alpha-D-ribose 1-phosphate
Step 2 of 2: deoxyribose-phosphate aldolase (EC 4.1.2.4). Genes: deoC (CYJ19_01200, A0A2I1IQ32), deoC (CYJ19_02485, A0A2I1IQS1)
  2-deoxy-D-ribose 5-phosphate = D-glyceraldehyde 3-phosphate + acetaldehyde [RHEA:12821]
